Nicotinate and nicotinamide metabolism - Halothece sp. PCC 7418
KEGG pathway hao00760
Organism: Halothece sp. PCC 7418 (Prokaryotes > Bacteria > Cyanobacteriota > Halothece)
Genes are placed on KEGG's reference pathway by orthology. The organism may not use every step.
Class: Metabolism > Metabolism of cofactors and vitamins

[NAD biosynthesis, aspartate => quinolinate => NAD (module M00115, complete in this genome)]
1) L-Aspartate => Iminoaspartate. L-Aspartate + Oxygen <=> Iminoaspartate + Hydrogen peroxide (R00481, EC 1.4.3.16). Catalysed by L-aspartate oxidase: PCC7418_1128.
2) Iminoaspartate => Quinolinate. Quinolinate + 2 H2O + Orthophosphate <=> Iminoaspartate + Glycerone phosphate (R04292, EC 2.5.1.72). Catalysed by quinolinate synthase: PCC7418_3274.
3) Quinolinate => Nicotinate D-ribonucleotide. Nicotinate D-ribonucleotide + Diphosphate + CO2 <=> Quinolinate + 5-Phospho-alpha-D-ribose 1-diphosphate (R03348, EC 2.4.2.19). Catalysed by nicotinate-nucleotide pyrophosphorylase (carboxylating): PCC7418_3121.
4) Nicotinate D-ribonucleotide <=> Deamino-NAD+. ATP + Nicotinate D-ribonucleotide <=> Diphosphate + Deamino-NAD+ (R03005, EC 2.7.7.18). Catalysed by nicotinate-nucleotide adenylyltransferase: PCC7418_3544.
5) Deamino-NAD+ => NAD+. ATP + Deamino-NAD+ + L-Glutamine + H2O <=> AMP + Diphosphate + NAD+ + L-Glutamate (R00257, EC 6.3.5.1). Catalysed by NAD+ synthase (glutamine-hydrolysing): PCC7418_3542.

[Further reactions]
  Succinate semialdehyde => Succinate. Succinate semialdehyde + NAD+ + H2O <=> Succinate + NADH + H+ (R00713, EC 1.2.1.16). Catalysed by succinate-semialdehyde dehydrogenase / glutarate-semialdehyde dehydrogenase: PCC7418_2705.
  Succinate semialdehyde => Succinate. Succinate semialdehyde + NADP+ + H2O <=> Succinate + NADPH + H+ (R00714, EC 1.2.1.16, 1.2.1.79). Catalysed by succinate-semialdehyde dehydrogenase / glutarate-semialdehyde dehydrogenase: PCC7418_2705.
  Nicotinate D-ribonucleotide <=> Nicotinate. Nicotinate D-ribonucleotide + Diphosphate + ADP + Orthophosphate <=> Nicotinate + 5-Phospho-alpha-D-ribose 1-diphosphate + ATP + H2O + H+ (R01724, EC 6.3.4.21). Catalysed by nicotinate phosphoribosyltransferase: PCC7418_3545.
  Nicotinate D-ribonucleotide => Nicotinate D-ribonucleoside. Nicotinate D-ribonucleotide + H2O <=> Nicotinate D-ribonucleoside + Orthophosphate (R03346, EC 3.1.3.5). Catalysed by 5'/3'-nucleotidase: PCC7418_0401, PCC7418_3725; 2',3'-cyclic-nucleotide 2'-phosphodiesterase / 3'-nucleotidase / 5'-nucleotidase: PCC7418_0077.
  Nicotinamide D-ribonucleotide <=> NAD+. ATP + Nicotinamide D-ribonucleotide <=> Diphosphate + NAD+ (R00137, EC 2.7.7.18). Catalysed by nicotinate-nucleotide adenylyltransferase: PCC7418_3544.
  NAD+ => NADP+. ATP + NAD+ <=> ADP + NADP+ (R00104, EC 2.7.1.23). Catalysed by NAD+ kinase: PCC7418_0863, PCC7418_1047.
  NAD+ <=> NADP+. NADPH + NAD+ + H+ <=> NADP+ + NADH + H+ (R13176, EC 7.1.1.1). Catalysed by proton-translocating NAD(P)+ transhydrogenase subunit alpha: PCC7418_3284, PCC7418_3285; proton-translocating NAD(P)+ transhydrogenase subunit beta: PCC7418_3286.
  Nicotinamide D-ribonucleotide => Nicotinamide-beta-riboside. Nicotinamide D-ribonucleotide + H2O <=> Nicotinamide-beta-riboside + Orthophosphate (R02323, EC 3.1.3.5). Catalysed by 5'/3'-nucleotidase: PCC7418_0401, PCC7418_3725; 2',3'-cyclic-nucleotide 2'-phosphodiesterase / 3'-nucleotidase / 5'-nucleotidase: PCC7418_0077.

[Modules complete in this genome]
  NAD biosynthesis, aspartate => quinolinate => NAD (M00115)
